A KEGG organism pathway
Organism: Chryseobacterium gallinarum (Prokaryotes > Bacteria > Bacteroidota > Chryseobacterium)
Projected from a reference pathway through KEGG orthologs, so not all of it need apply to this organism.

## Reaction sequence 1 (genes listed for only part of it)
1. D-Glucose 1-phosphate => UDP-glucose. Reaction R00289. No gene is listed for this step.
2. UDP-glucose => Amylose. Reaction R00292. No gene is listed for this step.
3. From the substrate of step 1: D-Glucose 1-phosphate => ADP-glucose. ATP + D-Glucose 1-phosphate <=> Diphosphate + ADP-glucose (R00948, EC 2.7.7.27). Catalysed by glucose-1-phosphate adenylyltransferase: glgC (OK18_18820).
4. ADP-glucose => Amylose. ADP-glucose + Amylose <=> ADP + Amylose (R02421, EC 2.4.1.21). Catalysed by starch synthase: OK18_12180, OK18_18825.
5. Amylose <=> Starch (R02110, EC 2.4.1.18). Catalysed by 1,4-alpha-glucan branching enzyme: OK18_18830.

## Reaction sequence 2
1. Starch => D-Glucose 1-phosphate. Starch + Orthophosphate <=> Amylose + D-Glucose 1-phosphate (R02111, EC 2.4.1.1). Catalysed by glycogen phosphorylase: OK18_12110; 4-alpha-glucanotransferase: OK18_10590.
2. D-Glucose 1-phosphate <=> D-Glucose 6-phosphate (R08639, EC 5.4.2.2). Catalysed by phosphoglucomutase: OK18_18345.

## Further reactions
D-Glucose => D-Glucose 6-phosphate. ATP + D-Glucose <=> ADP + D-Glucose 6-phosphate (R00299, EC 2.7.1.2). Catalysed by glucokinase: OK18_07170.
alpha,alpha-Trehalose => D-Glucose. alpha,alpha-Trehalose + H2O <=> 2 D-Glucose (R00010, EC 3.2.1.28). Catalysed by alpha,alpha-trehalase: OK18_03475.
D-Glucose 6-phosphate <=> D-Fructose 6-phosphate (R00771, EC 5.3.1.9). Catalysed by glucose-6-phosphate isomerase: pgi (OK18_06640).
Cellobiose => D-Glucose. Cellobiose + H2O <=> 2 D-Glucose (R00306, EC 3.2.1.21). Catalysed by beta-glucosidase: OK18_00255, OK18_20285.
Cellulose => Cellodextrin. Cellulose + H2O <=> Cellulose + Cellodextrin (R11307, EC 3.2.1.4). Catalysed by endoglucanase: OK18_20175.
Cellodextrin => Cellobiose + D-Glucose. Cellodextrin + (n-2) H2O <=> (n-2) D-Glucose + Cellobiose (R02887, EC 3.2.1.21). Catalysed by beta-glucosidase: OK18_00255, OK18_20285.
Cellodextrin <=> Cellobiose (R11308, EC 3.2.1.4). Catalysed by endoglucanase: OK18_20175.
Starch => D-Glucose. Starch + H2O <=> D-Glucose + Starch (R01790, EC 3.2.1.3). Catalysed by glucan 1,4-alpha-glucosidase: OK18_15140.
Starch <=> Dextrin + Maltose (R02112, EC 3.2.1.1). Catalysed by alpha-amylase: OK18_01735, OK18_03240, OK18_04810.
Maltose => D-Glucose + Amylose. Amylose + n D-Glucose <=> n Maltose (R05196, EC 2.4.1.25). Catalysed by 4-alpha-glucanotransferase: OK18_10590.
Dextrin => D-Glucose. Dextrin + H2O <=> D-Glucose + Dextrin (R01791, EC 3.2.1.3). Catalysed by glucan 1,4-alpha-glucosidase: OK18_15140.
Maltodextrin => Maltose. Maltodextrin + H2O <=> Maltose (R11262, EC 3.2.1.1). Catalysed by alpha-amylase: OK18_01735, OK18_03240, OK18_04810.
beta-D-Glucoside => D-Glucose. beta-D-Glucoside + H2O <=> D-Glucose + ROH (R03527, EC 3.2.1.21). Catalysed by beta-glucosidase: OK18_00255, OK18_20285.

This pathway is Starch and sucrose metabolism - Chryseobacterium gallinarum.
KEGG pathway cgn00500
Class: Metabolism > Carbohydrate metabolism

## Modules complete in this genome
Glycogen biosynthesis, glucose-1P => glycogen/starch (M00854)
